Organism: Oryza brachyantha
Source: MapMan bin assignment (PLAZA 5.0)

Genes assigned to this bin (1):
- OB03G41970

MapMan bin: Amino acid metabolism > biosynthesis > aspartate family > aspartate-derived amino acids > aspartate-semialdehyde dehydrogenase
Identifier: 4.1.2.2.2
Parent bin: Amino acid metabolism > biosynthesis > aspartate family > aspartate-derived amino acids
